CTP biosynthesis via salvage pathway in Butyrivibrio proteoclasticus

Class: Pyrimidine metabolism. Proteins placed by automatic annotation (unreviewed entries).

Sub-pathway: CTP from cytidine
Step 1 of 3: uridine/cytidine kinase (EC 2.7.1.48). Genes: udk (SAMN04487928_11821, A0A1I5VMX7)
  cytidine + ATP = CMP + ADP + H(+) [RHEA:24674]
  uridine + ATP = UMP + ADP + H(+) [RHEA:16825]
